Organism: Lotus japonicus
Source: PlantRegMap (part 1 of 2)
Method: promoter motif matches that lie in conserved elements or pass the FunTFBS conservation filter

Targets with a functional binding site (FunTFBS) (1487):
Lj0g3v0250069, Lj1g3v0606380, Lj1g3v4999550, Lj5g3v1131900, Lj2g3v1252760, Lj5g3v1950920, Lj0g3v0248999, Lj2g3v1510700, Lj1g3v1650190, Lj5g3v0309120, Lj0g3v0191749, Lj6g3v1089060, Lj2g3v0040560, Lj2g3v0126170, Lj6g3v2207000, Lj5g3v2045530, Lj0g3v0092809, Lj0g3v0167739, Lj0g3v0123789, Lj0g3v0280449, Lj0g3v0258099, Lj2g3v2338450, Lj0g3v0159569, Lj0g3v0359399, Lj0g3v0163399,
Lj5g3v1811800, Lj5g3v1412970, Lj2g3v1058110, Lj0g3v0326489, Lj2g3v2510030, Lj0g3v0023109, Lj0g3v0111489, Lj6g3v2030850, Lj2g3v1925710, Lj2g3v1729070, Lj0g3v0061479, Lj0g3v0337519, Lj0g3v0077449, Lj4g3v0484830, Lj0g3v0092349, Lj0g3v0010829, Lj6g3v2006440, Lj3g3v0679240, Lj5g3v1415210, Lj4g3v0938850, Lj0g3v0060729, Lj5g3v0255710, Lj0g3v0224409, Lj1g3v2938570, Lj1g3v0672660,
Lj3g3v3568250, Lj2g3v1068850, Lj0g3v0308289, Lj0g3v0322509, Lj4g3v2252440, Lj2g3v1020040, Lj0g3v0040619, Lj0g3v0275089, Lj2g3v1080760, Lj6g3v0920910, Lj2g3v0741770, Lj0g3v0187399, Lj0g3v0344419, Lj1g3v1787780, Lj0g3v0289349, Lj4g3v2265070, Lj0g3v0249289, Lj0g3v0349639, Lj5g3v0255670, Lj0g3v0004249, Lj5g3v2113380, Lj2g3v3007350, Lj1g3v4156070, Lj1g3v4048440, Lj0g3v0278599,
Lj4g3v2742750, Lj2g3v0635530, Lj4g3v2020470, Lj1g3v5020970, Lj2g3v1985360, Lj0g3v0325079, Lj1g3v2373590, Lj2g3v1731290, Lj3g3v2027310, Lj0g3v0239669, Lj0g3v0313119, Lj2g3v0264030, Lj3g3v1112990, Lj0g3v0331579, Lj0g3v0036499, Lj0g3v0157409, Lj0g3v0160119, Lj3g3v3500140, Lj0g3v0178369, Lj4g3v1881840, Lj4g3v0037540, Lj3g3v1101630, Lj3g3v0938070, Lj0g3v0086609, Lj1g3v0112810,
Lj1g3v2313040, Lj3g3v0428650, Lj0g3v0265059, Lj0g3v0327529, Lj0g3v0335039, Lj5g3v1402640, Lj1g3v4515560, Lj0g3v0338109, Lj2g3v1019940, Lj0g3v0161079, Lj1g3v0913240, Lj0g3v0238529, Lj0g3v0263989, Lj0g3v0201129, Lj1g3v2326710, Lj6g3v1302940, Lj0g3v0001809, Lj4g3v0409550, Lj0g3v0161479, Lj0g3v0123609, Lj0g3v0226349, Lj0g3v0115139, Lj1g3v1650250, Lj0g3v0015199, Lj0g3v0225909,
Lj1g3v2139660, Lj0g3v0259599, Lj0g3v0136039, Lj2g3v2088080, Lj4g3v2742980, Lj2g3v2509020, Lj0g3v0331349, Lj0g3v0316189, Lj1g3v3381160, Lj0g3v0315129, Lj2g3v1470850, Lj1g3v0263080, Lj0g3v0206559, Lj0g3v0151759, Lj4g3v2730340, Lj0g3v0244169, Lj0g3v0134489, Lj3g3v2247170, Lj6g3v0857780, Lj5g3v0977410, Lj1g3v4202410, Lj2g3v1561950, Lj0g3v0286689, Lj0g3v0105109, Lj0g3v0003499,
Lj6g3v1653290, Lj5g3v0108390, Lj4g3v1154260, Lj0g3v0139049, Lj4g3v2139590, Lj1g3v2611580, Lj1g3v4578470, Lj1g3v1303730, Lj0g3v0329499, Lj0g3v0269799, Lj0g3v0124089, Lj0g3v0060179, Lj4g3v0654380, Lj6g3v1160790, Lj3g3v0381750, Lj5g3v0817640, Lj4g3v0338150, Lj2g3v2532280, Lj3g3v2185890, Lj2g3v0561290, Lj2g3v1242350, Lj0g3v0250129, Lj0g3v0248029, Lj3g3v2576080, Lj2g3v0636500,
Lj5g3v0613110, Lj2g3v0808880, Lj0g3v0125619, Lj0g3v0198479, Lj4g3v2151420, Lj0g3v0227459, Lj4g3v1599240, Lj6g3v0920920, Lj5g3v1131830, Lj1g3v0416200, Lj2g3v1612050, Lj1g3v0162610, Lj0g3v0338769, Lj2g3v0509080, Lj5g3v1014970, Lj0g3v0141809, Lj6g3v2218780, Lj0g3v0336729, Lj4g3v0364550, Lj0g3v0088629, Lj0g3v0015189, Lj6g3v2274950, Lj0g3v0098559, Lj5g3v0402720, Lj0g3v0187929,
Lj3g3v0681810, Lj3g3v0755090, Lj1g3v1785490, Lj0g3v0241229, Lj0g3v0061189, Lj2g3v1068930, Lj0g3v0254329, Lj3g3v0290490, Lj4g3v3114850, Lj2g3v1633190, Lj0g3v0023259, Lj3g3v1238850, Lj1g3v1222420, Lj0g3v0035779, Lj5g3v1145170, Lj3g3v2666480, Lj2g3v2124620, Lj2g3v2843770, Lj5g3v0255760, Lj0g3v0037289, Lj0g3v0174049, Lj6g3v2206930, Lj4g3v2605840, Lj0g3v0284899, Lj5g3v1699040,
Lj2g3v1034420, Lj4g3v1073620, Lj0g3v0059819, Lj0g3v0299469, Lj0g3v0351539, Lj5g3v0769350, Lj0g3v0265239, Lj0g3v0190099, Lj1g3v3465980, Lj3g3v2661960, Lj5g3v2288950, Lj6g3v1018510, Lj0g3v0198709, Lj0g3v0196499, Lj0g3v0217649, Lj5g3v0087400, Lj6g3v0014530, Lj1g3v4578440, Lj1g3v0162600, Lj0g3v0084149, Lj0g3v0258689, Lj5g3v0657130, Lj1g3v3329350, Lj1g3v0579730, Lj5g3v0875630,
Lj0g3v0039769, Lj1g3v4727870, Lj0g3v0145549, Lj4g3v3114860, Lj0g3v0299739, Lj5g3v0841210, Lj1g3v4315300, Lj0g3v0012159, Lj3g3v1378310, Lj0g3v0095479, Lj0g3v0298249, Lj3g3v3085510, Lj1g3v0317990, Lj2g3v3318910, Lj1g3v2983440, Lj0g3v0007499, Lj0g3v0330089, Lj2g3v1510710, Lj0g3v0084739, Lj4g3v0877640, Lj3g3v0937670, Lj5g3v1955590, Lj0g3v0038739, Lj3g3v2661220, Lj1g3v3556870,
Lj2g3v2573370, Lj3g3v0950580, Lj0g3v0277089, Lj6g3v1392530, Lj0g3v0048939, Lj3g3v0273620, Lj0g3v0240269, Lj0g3v0121149, Lj0g3v0166769, Lj3g3v0030680, Lj0g3v0057409, Lj1g3v3458600, Lj4g3v2628760, Lj0g3v0038989, Lj1g3v0112830, Lj1g3v3458590, Lj1g3v4449200, Lj6g3v1693590, Lj0g3v0081499, Lj1g3v1911640, Lj0g3v0323179, Lj0g3v0284679, Lj2g3v0025930, Lj3g3v0966320, Lj0g3v0102749,
Lj5g3v1208270, Lj0g3v0129369, Lj0g3v0252999, Lj5g3v1145180, Lj1g3v3443930, Lj6g3v0896520, Lj4g3v2604170, Lj0g3v0343669, Lj2g3v0778470, Lj0g3v0016119, Lj5g3v1955280, Lj3g3v0755100, Lj2g3v1439550, Lj1g3v3979360, Lj0g3v0154619, Lj1g3v1788160, Lj4g3v0654400, Lj6g3v0898660, Lj4g3v1288490, Lj0g3v0309509, Lj1g3v5062640, Lj4g3v2225720, Lj0g3v0167749, Lj2g3v3106030, Lj0g3v0102029,
Lj0g3v0274599, Lj0g3v0356989, Lj1g3v1785880, Lj2g3v1024270, Lj6g3v1382290, Lj0g3v0340349, Lj3g3v2040170, Lj0g3v0168619, Lj0g3v0150299, Lj2g3v0781600, Lj1g3v2581100, Lj0g3v0023079, Lj0g3v0351809, Lj0g3v0329149, Lj6g3v0521560, Lj3g3v1378320, Lj4g3v0732800, Lj0g3v0299479, Lj0g3v0150269, Lj5g3v1816260, Lj2g3v2905010, Lj5g3v1793540, Lj6g3v1302890, Lj3g3v0461760, Lj2g3v2220790,
Lj0g3v0082919, Lj0g3v0225359, Lj6g3v2274580, Lj0g3v0174859, Lj3g3v2926260, Lj2g3v3058570, Lj2g3v0738540, Lj0g3v0085179, Lj0g3v0241249, Lj0g3v0123799, Lj0g3v0184999, Lj0g3v0307339, Lj0g3v0208639, Lj1g3v3381430, Lj1g3v2632960, Lj5g3v1927350, Lj0g3v0010939, Lj5g3v1955660, Lj4g3v0254350, Lj3g3v1297290, Lj1g3v1788260, Lj5g3v0780800, Lj0g3v0066389, Lj0g3v0303839, Lj2g3v0415220,
Lj6g3v1138600, Lj6g3v2274660, Lj1g3v3690310, Lj2g3v1467990, Lj5g3v1131890, Lj1g3v3105090, Lj6g3v1302970, Lj3g3v0966300, Lj1g3v3444010, Lj4g3v0620180, Lj5g3v1004280, Lj1g3v3975920, Lj4g3v1972100, Lj6g3v0433870, Lj3g3v3725500, Lj1g3v0162590, Lj0g3v0218519, Lj5g3v0255690, Lj0g3v0075429, Lj0g3v0116309, Lj3g3v3476800, Lj4g3v1288480, Lj1g3v1363250, Lj1g3v3847320, Lj2g3v1014430,
Lj5g3v0627070, Lj0g3v0320159, Lj0g3v0171049, Lj0g3v0152339, Lj0g3v0194839, Lj0g3v0060919, Lj3g3v2188100, Lj0g3v0216909, Lj5g3v1174600, Lj0g3v0097709, Lj1g3v0052310, Lj1g3v1079500, Lj0g3v0110559, Lj0g3v0227629, Lj0g3v0325969, Lj0g3v0192629, Lj3g3v2027320, Lj0g3v0062249, Lj0g3v0349339, Lj0g3v0281289, Lj6g3v0364850, Lj0g3v0002709, Lj3g3v1261120, Lj3g3v0382760, Lj0g3v0289419,
Lj1g3v0244580, Lj0g3v0113059, Lj3g3v0370430, Lj1g3v0606280, Lj0g3v0302409, Lj1g3v4515640, Lj4g3v2666360, Lj2g3v1925720, Lj5g3v1949760, Lj0g3v0228219, Lj6g3v1513750, Lj0g3v0241179, Lj1g3v3477180, Lj2g3v1034670, Lj0g3v0261579, Lj0g3v0002449, Lj3g3v1981280, Lj0g3v0315439, Lj0g3v0259589, Lj5g3v1001970, Lj2g3v1296280, Lj0g3v0307829, Lj0g3v0081809, Lj0g3v0196639, Lj3g3v3363520,
Lj5g3v0196920, Lj0g3v0299059, Lj0g3v0328859, Lj0g3v0335019, Lj5g3v1415380, Lj0g3v0194849, Lj2g3v2124920, Lj0g3v0299049, Lj2g3v1510690, Lj0g3v0130479, Lj6g3v0922040, Lj0g3v0091589, Lj0g3v0076429, Lj0g3v0071089, Lj0g3v0130449, Lj4g3v2731450, Lj5g3v1955630, Lj0g3v0249979, Lj2g3v1659660, Lj6g3v2218740, Lj2g3v0146570, Lj0g3v0345699, Lj0g3v0257349, Lj0g3v0176419, Lj5g3v2045990,
Lj2g3v1469640, Lj0g3v0166089, Lj2g3v0921510, Lj0g3v0176969, Lj0g3v0309279, Lj5g3v2302790, Lj4g3v1843650, Lj5g3v1533320, Lj6g3v2206940, Lj3g3v1855490, Lj4g3v0120410, Lj2g3v1277530, Lj1g3v3458580, Lj3g3v3523860, Lj5g3v0900880, Lj0g3v0329459, Lj2g3v0027980, Lj2g3v1024250, Lj6g3v1392610, Lj0g3v0013059, Lj4g3v0336590, Lj0g3v0186209, Lj0g3v0310339, Lj0g3v0336089, Lj1g3v3381020,
Lj2g3v1014420, Lj1g3v1637530, Lj0g3v0185419, Lj0g3v0273759, Lj0g3v0157389, Lj5g3v2258260, Lj5g3v1698960, Lj4g3v0483960, Lj1g3v3975120, Lj3g3v2661230, Lj5g3v1175620, Lj0g3v0208719, Lj6g3v0753130, Lj0g3v0250209, Lj0g3v0217509, Lj0g3v0143379, Lj1g3v0411370, Lj5g3v0657120, Lj0g3v0139209, Lj5g3v0657080, Lj0g3v0292889, Lj4g3v1514850, Lj0g3v0200409, Lj1g3v0409040, Lj3g3v2719990,
Lj3g3v3513710, Lj1g3v4237990, Lj6g3v0540620, Lj0g3v0256859, Lj0g3v0113689, Lj3g3v2873590, Lj0g3v0041079, Lj1g3v4434350, Lj0g3v0241189, Lj0g3v0112439, Lj1g3v0786130, Lj0g3v0323539, Lj3g3v0381740, Lj3g3v0668960, Lj0g3v0189469, Lj0g3v0124689, Lj3g3v2520100, Lj1g3v4729140, Lj4g3v0073560, Lj2g3v0740630, Lj0g3v0126489, Lj1g3v0128890, Lj0g3v0153059, Lj0g3v0297319, Lj1g3v2611670,
Lj3g3v2661970, Lj2g3v1338860, Lj6g3v1018320, Lj0g3v0104439, Lj0g3v0134479, Lj0g3v0236009, Lj5g3v0539970, Lj4g3v0937810, Lj0g3v0222409, Lj0g3v0187889, Lj0g3v0244989, Lj0g3v0298239, Lj6g3v1302900, Lj2g3v0738550, Lj2g3v0025920, Lj2g3v2426070, Lj4g3v0120030, Lj1g3v3557000, Lj0g3v0238339, Lj3g3v1113620, Lj2g3v1985350, Lj0g3v0157379, Lj4g3v0353390, Lj0g3v0229159, Lj1g3v0095200,
Lj5g3v0310240, Lj0g3v0341099, Lj1g3v1786110, Lj0g3v0208649, Lj5g3v2029440, Lj0g3v0057419, Lj2g3v0914630, Lj0g3v0036869, Lj1g3v3328850, Lj0g3v0221949, Lj0g3v0262319, Lj5g3v1117310, Lj2g3v2001610, Lj4g3v1235940, Lj6g3v0778660, Lj3g3v0525170, Lj2g3v0661410, Lj0g3v0274749, Lj0g3v0170659, Lj0g3v0047669, Lj5g3v1207850, Lj0g3v0278429, Lj3g3v3752320, Lj1g3v2124880, Lj6g3v0896560,
Lj2g3v3125360, Lj2g3v0741760, Lj1g3v0593730, Lj2g3v0632680, Lj2g3v1550490, Lj1g3v2153420, Lj1g3v4729150, Lj5g3v0837730, Lj4g3v1219430, Lj2g3v0632580, Lj0g3v0036519, Lj0g3v0179989, Lj0g3v0193969, Lj0g3v0133039, Lj1g3v1782120, Lj0g3v0268309, Lj0g3v0330079, Lj1g3v3023770, Lj0g3v0167209, Lj6g3v2245590, Lj1g3v4516090, Lj1g3v3542660, Lj2g3v1648070, Lj6g3v1898170, Lj2g3v0824730,
Lj0g3v0308069, Lj0g3v0251589, Lj1g3v2581040, Lj3g3v1294660, Lj1g3v2093220, Lj5g3v2266300, Lj0g3v0009769, Lj2g3v2339470, Lj0g3v0038579, Lj0g3v0006089, Lj0g3v0111749, Lj2g3v2103070, Lj2g3v1155320, Lj0g3v0342579, Lj3g3v1472520, Lj4g3v1440850, Lj0g3v0222399, Lj5g3v0746950, Lj2g3v0136420, Lj0g3v0014229, Lj5g3v2218230, Lj5g3v1224660, Lj5g3v0309100, Lj0g3v0108219, Lj0g3v0316849,
Lj6g3v0204720, Lj0g3v0150809, Lj0g3v0183739, Lj5g3v2029430, Lj4g3v1261370, Lj2g3v0633870, Lj2g3v1034670.2, Lj1g3v4591130, Lj1g3v4764230, Lj0g3v0076099, Lj2g3v0824660, Lj4g3v1153100, Lj4g3v2139650, Lj2g3v1252720, Lj0g3v0308759, Lj1g3v2299660, Lj0g3v0294459, Lj1g3v4955460, Lj6g3v0217000, Lj3g3v2906190, Lj4g3v0708660, Lj0g3v0151749, Lj0g3v0124719, Lj0g3v0241169, Lj6g3v0753160,
Lj0g3v0151859, Lj4g3v2860550, Lj3g3v1955710, Lj0g3v0179469, Lj0g3v0173769, Lj2g3v2315190, Lj2g3v2314980, Lj5g3v1875180, Lj4g3v0708650, Lj5g3v0659900, Lj0g3v0198559, Lj4g3v0244060, Lj0g3v0200959, Lj1g3v1527390, Lj0g3v0300579, Lj5g3v1955120, Lj0g3v0226339, Lj3g3v0477990, Lj6g3v2218760, Lj6g3v1965310, Lj1g3v2908510, Lj6g3v1934030, Lj0g3v0017789, Lj4g3v0772180, Lj6g3v0857800,
Lj0g3v0235759, Lj1g3v4225560, Lj0g3v0019439, Lj6g3v1915750, Lj2g3v0126180, Lj0g3v0281109, Lj0g3v0058949, Lj5g3v0670580, Lj0g3v0355609, Lj0g3v0115489, Lj0g3v0189489, Lj4g3v0462440, Lj0g3v0309239, Lj0g3v0349599, Lj1g3v2739210, Lj6g3v0057930, Lj0g3v0311429, Lj5g3v0643870, Lj6g3v1823220, Lj0g3v0295439, Lj0g3v0319509, Lj6g3v2006050, Lj0g3v0241199, Lj1g3v2315240, Lj4g3v2140270,
Lj0g3v0216869, Lj6g3v2218320, Lj0g3v0337659, Lj0g3v0271449, Lj1g3v0785850, Lj0g3v0179089, Lj5g3v0875400, Lj3g3v1145810, Lj1g3v1585830, Lj6g3v1078570, Lj5g3v1927340, Lj4g3v2528110, Lj4g3v0254340, Lj2g3v1877680, Lj4g3v1223830, Lj0g3v0098379, Lj0g3v0242069, Lj0g3v0156999, Lj1g3v1912870, Lj1g3v3182370, Lj0g3v0306019, Lj2g3v0933990, Lj2g3v2124890, Lj6g3v2017630, Lj0g3v0132019,
Lj6g3v2258890, Lj0g3v0189509, Lj0g3v0047649, Lj0g3v0334279, Lj0g3v0165959, Lj3g3v1407490, Lj4g3v1635580, Lj4g3v2422640, Lj0g3v0248669, Lj5g3v2258500, Lj0g3v0355719, Lj2g3v0609600, Lj2g3v0621620, Lj0g3v0340289, Lj3g3v1739310, Lj1g3v0112640, Lj4g3v1153010, Lj3g3v0663810, Lj6g3v2116820, Lj5g3v0841220, Lj4g3v2775550, Lj0g3v0147219, Lj1g3v2634010, Lj6g3v0056730, Lj0g3v0321659,
Lj5g3v2302620, Lj1g3v1816560, Lj5g3v0616130, Lj1g3v0984580, Lj4g3v2434970, Lj1g3v2315260, Lj2g3v2002110, Lj0g3v0317369, Lj5g3v0975620, Lj0g3v0288079, Lj6g3v2259920, Lj0g3v0083799, Lj5g3v0255750, Lj1g3v1442420, Lj2g3v0855260, Lj5g3v1351990, Lj0g3v0331629, Lj0g3v0155399, Lj0g3v0075719, Lj1g3v1376630, Lj6g3v0469650, Lj0g3v0036029, Lj6g3v1898160, Lj1g3v0411480, Lj5g3v0975580,
Lj6g3v0926990, Lj6g3v0925890, Lj2g3v0782680, Lj0g3v0083729, Lj0g3v0315489, Lj0g3v0032919, Lj3g3v3753340, Lj0g3v0064509, Lj0g3v0219939, Lj5g3v2302540, Lj5g3v1598560, Lj0g3v0101029, Lj4g3v0338140, Lj0g3v0201749, Lj0g3v0047659, Lj0g3v0265229, Lj0g3v0317359, Lj3g3v2442100, Lj0g3v0081289, Lj0g3v0258029, Lj0g3v0139859, Lj0g3v0059689, Lj0g3v0315509, Lj0g3v0174589, Lj0g3v0164829,
Lj0g3v0210529, Lj0g3v0217489, Lj5g3v0670340, Lj4g3v2286030, Lj4g3v1720880, Lj0g3v0246529, Lj6g3v2006240, Lj2g3v2002100, Lj2g3v0136380, Lj0g3v0284209, Lj3g3v2320630, Lj0g3v0222759, Lj1g3v4920000, Lj6g3v0727880, Lj4g3v1893190, Lj0g3v0150799, Lj0g3v0162949, Lj0g3v0281139, Lj0g3v0054639, Lj6g3v1421120, Lj5g3v2166230, Lj6g3v2193660, Lj4g3v1107980, Lj2g3v1705480, Lj0g3v0333319,
Lj0g3v0108179, Lj2g3v2522140, Lj0g3v0105119, Lj0g3v0011259, Lj0g3v0318329, Lj1g3v1911650, Lj4g3v0166430, Lj3g3v2484130, Lj0g3v0250139, Lj0g3v0055229, Lj5g3v1302280, Lj0g3v0253919, Lj0g3v0163839, Lj5g3v1955790, Lj0g3v0032559, Lj0g3v0315429, Lj1g3v0016670, Lj0g3v0100669, Lj5g3v2302510, Lj0g3v0189539, Lj1g3v3477190, Lj1g3v4340050, Lj3g3v0807810, Lj1g3v2139650, Lj5g3v0875590,
Lj0g3v0256629, Lj0g3v0001759, Lj6g3v0000100, Lj5g3v1696900, Lj4g3v2265120, Lj2g3v1915590, Lj2g3v2554850, Lj0g3v0141089, Lj0g3v0319889, Lj2g3v1560830, Lj1g3v2124890, Lj2g3v2925120, Lj2g3v1979690, Lj0g3v0080619, Lj0g3v0097779, Lj0g3v0156859, Lj5g3v0657050, Lj0g3v0249539, Lj2g3v1454990, Lj5g3v2166240, Lj0g3v0145729, Lj1g3v2896020, Lj4g3v0473170, Lj2g3v0167100, Lj1g3v1306840,
Lj2g3v0415300, Lj6g3v0898620, Lj6g3v2193400, Lj0g3v0350499, Lj0g3v0085069, Lj0g3v0040559, Lj3g3v2718790, Lj0g3v0011269, Lj0g3v0045419, Lj2g3v1024230, Lj1g3v3381030, Lj1g3v4901100, Lj5g3v0780680, Lj0g3v0207739, Lj0g3v0229239, Lj0g3v0343849, Lj0g3v0040689, Lj0g3v0115869, Lj0g3v0039819, Lj4g3v0120020, Lj1g3v1357880, Lj4g3v2539190, Lj4g3v1539410, Lj4g3v2575010, Lj5g3v1875190,
Lj6g3v0216960, Lj3g3v1528110, Lj0g3v0000379, Lj5g3v0706530, Lj0g3v0309329, Lj3g3v3213240, Lj5g3v1415290, Lj5g3v0465990, Lj0g3v0035829, Lj0g3v0157399, Lj6g3v0623120, Lj2g3v2088260, Lj0g3v0340339, Lj0g3v0141059, Lj1g3v3417770, Lj0g3v0166759, Lj0g3v0144899, Lj0g3v0151769, Lj3g3v1313790, Lj0g3v0322289, Lj3g3v0427290, Lj6g3v2006450, Lj2g3v2624090, Lj1g3v0114300, Lj1g3v0525420,
Lj5g3v0528980, Lj1g3v3906720, Lj4g3v1881830, Lj1g3v2068720, Lj3g3v0755210, Lj3g3v1739330, Lj6g3v0776060, Lj0g3v0336079, Lj0g3v0309319, Lj1g3v0244570, Lj2g3v1612070, Lj3g3v1931860, Lj0g3v0326479, Lj4g3v1188680, Lj0g3v0079429, Lj0g3v0309259, Lj6g3v1050170, Lj0g3v0289869, Lj1g3v2280660, Lj0g3v0123569, Lj2g3v2400280, Lj0g3v0095589, Lj5g3v1015760, Lj4g3v2605910, Lj0g3v0325049,
Lj4g3v1334910, Lj4g3v3061540, Lj0g3v0325069, Lj1g3v2313020, Lj6g3v0727910, Lj0g3v0225559, Lj1g3v0764460, Lj0g3v0103849, Lj5g3v1955670, Lj4g3v1273770, Lj1g3v4834120, Lj0g3v0347719, Lj1g3v0884400, Lj6g3v1707240, Lj1g3v5010650, Lj0g3v0042029, Lj0g3v0130079, Lj4g3v2265110, Lj1g3v3441220, Lj3g3v2908510, Lj0g3v0310349, Lj0g3v0079129, Lj6g3v1187500, Lj6g3v0000090, Lj1g3v2611620,
Lj0g3v0171689, Lj5g3v0255770, Lj4g3v1090510, Lj3g3v0965930, Lj0g3v0179979, Lj0g3v0014639, Lj0g3v0343869, Lj1g3v2373600, Lj2g3v3058560, Lj3g3v1665990, Lj0g3v0079029, Lj0g3v0170119, Lj0g3v0194869, Lj3g3v1982310, Lj5g3v1177030, Lj0g3v0285489, Lj4g3v2023760, Lj1g3v4226730, Lj0g3v0083789, Lj4g3v1332700, Lj5g3v1872990, Lj1g3v0536860, Lj1g3v2254730, Lj2g3v2843450, Lj0g3v0021569,
Lj1g3v2741270, Lj0g3v0261649, Lj1g3v1786320, Lj0g3v0095469, Lj0g3v0067949, Lj1g3v3891960, Lj1g3v2036520, Lj0g3v0247809, Lj0g3v0084279, Lj5g3v0878240, Lj0g3v0185009, Lj0g3v0084069, Lj6g3v1915740, Lj1g3v3704980, Lj0g3v0062149, Lj0g3v0253929, Lj3g3v0744690, Lj0g3v0355739, Lj1g3v2595930, Lj0g3v0241269, Lj0g3v0019819, Lj2g3v2659350, Lj3g3v2054350, Lj0g3v0065099, Lj0g3v0006369,
Lj3g3v2414270, Lj4g3v1199750, Lj2g3v2088250, Lj6g3v0365890, Lj2g3v0550000, Lj4g3v3115000, Lj0g3v0098509, Lj6g3v1018460, Lj3g3v2388750, Lj2g3v1415370, Lj4g3v1221570, Lj0g3v0049239, Lj6g3v0927840, Lj4g3v2400980, Lj1g3v3892370, Lj3g3v3486850, Lj2g3v0146670, Lj5g3v0108380, Lj0g3v0083719, Lj3g3v3336170, Lj5g3v1950930, Lj1g3v0589790, Lj4g3v1153110, Lj5g3v1176760, Lj0g3v0097509,
Lj5g3v0780690, Lj6g3v1880300, Lj0g3v0075439, Lj1g3v4864240, Lj1g3v0414850, Lj6g3v1887870, Lj0g3v0211839, Lj2g3v3319060, Lj4g3v0986760, Lj6g3v2207010, Lj3g3v3752140, Lj0g3v0000139, Lj0g3v0361509, Lj0g3v0158859, Lj4g3v0338160, Lj1g3v2093230, Lj1g3v2634050, Lj0g3v0265099, Lj0g3v0201419, Lj2g3v1984650, Lj1g3v4156000, Lj1g3v4565030, Lj1g3v4915280, Lj0g3v0322499, Lj3g3v0339140,
Lj2g3v1734760, Lj2g3v2088240, Lj0g3v0130459, Lj1g3v1091130, Lj0g3v0217049, Lj1g3v3329000, Lj3g3v2174810, Lj2g3v0091170, Lj4g3v0336860, Lj5g3v0540110, Lj1g3v2536130, Lj0g3v0180529, Lj1g3v4202330, Lj0g3v0229169, Lj4g3v2526040, Lj2g3v1438490, Lj6g3v2193670, Lj4g3v0768420, Lj6g3v1898190, Lj2g3v0981470, Lj3g3v1048920, Lj0g3v0197349, Lj3g3v3476810, Lj0g3v0164209, Lj2g3v2001770,
Lj0g3v0201139, Lj4g3v2820240, Lj0g3v0278419, Lj0g3v0209039, Lj1g3v0579500, Lj5g3v2302680, Lj4g3v1983400, Lj0g3v0155689, Lj0g3v0102579, Lj2g3v0205840, Lj6g3v0753090.2, Lj2g3v0777140, Lj6g3v2019760, Lj0g3v0330199, Lj3g3v1983520, Lj5g3v0769360, Lj4g3v1388370, Lj0g3v0315419, Lj0g3v0101399, Lj2g3v1326360, Lj4g3v1261360, Lj0g3v0035769, Lj0g3v0210419, Lj6g3v0217180, Lj3g3v3056700,
Lj6g3v2193640, Lj0g3v0083629, Lj2g3v2843760, Lj0g3v0084049, Lj2g3v1984630, Lj2g3v1068940, Lj0g3v0160149, Lj0g3v0291019, Lj3g3v1739350, Lj0g3v0319919, Lj1g3v4449180, Lj6g3v1302990, Lj3g3v2744040, Lj1g3v1442550, Lj0g3v0084059, Lj1g3v4765000, Lj3g3v2515240, Lj1g3v4752890, Lj5g3v2302520, Lj6g3v1443470, Lj1g3v3458720, Lj5g3v2302650, Lj3g3v1665640, Lj0g3v0324869, Lj0g3v0001839,
Lj1g3v4565040, Lj1g3v2809460, Lj0g3v0196599, Lj0g3v0316709, Lj2g3v0091180, Lj0g3v0263979, Lj3g3v0381620, Lj0g3v0197729, Lj4g3v1073580, Lj1g3v3904470, Lj0g3v0047399, Lj4g3v0073530, Lj0g3v0113699, Lj4g3v2605950, Lj0g3v0355839, Lj1g3v4918540, Lj0g3v0287799, Lj2g3v0635220, Lj3g3v2027510, Lj0g3v0016479, Lj6g3v0920370, Lj0g3v0326359, Lj0g3v0312079, Lj6g3v1249620, Lj4g3v3014390,
Lj3g3v2693430, Lj1g3v1527410, Lj0g3v0226879, Lj1g3v1182100, Lj1g3v1686660, Lj5g3v1062520, Lj1g3v3438860, Lj4g3v0483830, Lj0g3v0077269, Lj1g3v1585820, Lj3g3v0428600, Lj4g3v2215200, Lj0g3v0092259, Lj0g3v0317469, Lj1g3v0415330, Lj0g3v0039679, Lj1g3v5060510, Lj3g3v0513010, Lj1g3v2254720, Lj2g3v0039270, Lj0g3v0095579, Lj0g3v0039779, Lj1g3v3462890, Lj1g3v0525440, Lj0g3v0329409,
Lj2g3v3260140, Lj0g3v0149959, Lj0g3v0242639, Lj1g3v3768300, Lj1g3v4181240, Lj5g3v0962740, Lj0g3v0251289, Lj0g3v0325039, Lj1g3v3904340, Lj3g3v2737480, Lj2g3v2220780, Lj0g3v0040679, Lj0g3v0123739, Lj6g3v1138610, Lj0g3v0335049, Lj0g3v0282079, Lj4g3v0770840, Lj2g3v0075260, Lj0g3v0065769, Lj0g3v0038019, Lj0g3v0284879, Lj2g3v1984040, Lj4g3v2605860, Lj3g3v0755710, Lj5g3v0539660,
Lj2g3v3337190, Lj1g3v0244400, Lj1g3v3404420, Lj5g3v0616040, Lj0g3v0316519, Lj6g3v1443350, Lj0g3v0010709, Lj3g3v1618240, Lj4g3v1881970, Lj0g3v0062609, Lj0g3v0255849, Lj1g3v0579490, Lj1g3v1092700, Lj1g3v1842270, Lj4g3v0448950, Lj2g3v2161690, Lj3g3v0429510, Lj0g3v0014149, Lj0g3v0065899, Lj5g3v1955840, Lj3g3v1855500, Lj1g3v4107000, Lj1g3v0814990, Lj3g3v2661980, Lj0g3v0249009,
Lj1g3v2299650, Lj6g3v1693470, Lj0g3v0363709, Lj3g3v2987120, Lj0g3v0236459, Lj0g3v0161209, Lj5g3v1793510, Lj0g3v0070359, Lj0g3v0230059, Lj0g3v0160199, Lj0g3v0096549, Lj0g3v0351219, Lj0g3v0229449, Lj0g3v0318409, Lj0g3v0212409, Lj0g3v0181419, Lj3g3v2908390, Lj5g3v1131980, Lj5g3v1412930, Lj4g3v0177640, Lj5g3v2292630, Lj6g3v0928860, Lj0g3v0162739, Lj0g3v0173539, Lj1g3v0162620,
Lj2g3v0854160, Lj0g3v0021559, Lj2g3v1984640, Lj0g3v0106999, Lj1g3v3317330, Lj3g3v1340380, Lj3g3v2927380, Lj1g3v3445320, Lj1g3v4435500, Lj0g3v0239889, Lj5g3v0817650, Lj1g3v0329880, Lj0g3v0321809, Lj0g3v0094079, Lj4g3v0072420, Lj4g3v0685360, Lj5g3v1793650, Lj6g3v0216950, Lj3g3v2740680, Lj3g3v2576080.3, Lj4g3v0620110, Lj0g3v0085139, Lj0g3v0070459, Lj0g3v0063149, Lj0g3v0069689,
Lj0g3v0165499, Lj0g3v0074919, Lj6g3v1093600, Lj0g3v0150019, Lj0g3v0241219, Lj3g3v0950750, Lj0g3v0319479, Lj2g3v2136060, Lj3g3v3240010.2, Ljmitog3v0000140, Lj0g3v0091689, Lj0g3v0174579, Lj3g3v2707710, Lj1g3v5060650, Lj0g3v0086829, Lj0g3v0102519, Lj5g3v1415300, Lj5g3v2302690, Lj2g3v2002770, Lj2g3v0922630, Lj6g3v0350640, Lj3g3v1297300, Lj1g3v1218990, Lj6g3v0413690, Lj2g3v1470860,
Lj1g3v4919990, Lj0g3v0267039, Lj3g3v2693420, Lj1g3v0651970, Lj0g3v0185769, Lj3g3v2905160, Lj6g3v0728950, Lj6g3v0920380, Lj3g3v0797560, Lj0g3v0286199, Lj0g3v0173009, Lj1g3v1134010, Lj0g3v0323309, Lj1g3v4154930, Lj0g3v0355479, Lj6g3v1675410, Lj1g3v1318300, Lj1g3v1786330, Lj3g3v2985060, Lj3g3v2740690, Lj0g3v0194879, Lj2g3v0658220, Lj3g3v2576230, Lj2g3v0167110, Lj0g3v0083579,
Lj0g3v0009749, Lj0g3v0100519, Lj2g3v0205740, Lj2g3v3106290, Lj4g3v1586960, Lj0g3v0321539, Lj4g3v1199760, Lj1g3v4515930, Lj0g3v0111229, Lj2g3v1533040, Lj1g3v1318080, Lj5g3v1117260, Lj4g3v0620290, Lj3g3v1666220, Lj5g3v0255680, Lj6g3v0057790, Lj3g3v2920910, Lj2g3v1509530, Lj6g3v0463430, Lj1g3v2100380, Lj4g3v0484690, Lj4g3v2214990, Lj3g3v2926330, Lj1g3v3008820, Lj0g3v0019209,
Lj6g3v1752930, Lj3g3v0339130, Lj1g3v0569170, Lj0g3v0081959, Lj0g3v0236499, Lj0g3v0192159, Lj2g3v1468600, Lj0g3v0086629, Lj0g3v0196689, Lj1g3v2298630, Lj2g3v0040570, Lj4g3v0254390, Lj0g3v0152789, Lj4g3v0669660, Lj0g3v0311069, Lj0g3v0020399, Lj5g3v2302530, Lj5g3v1955100, Lj3g3v0966280, Lj0g3v0155699, Lj3g3v0513020, Lj0g3v0317919, Lj0g3v0185179, Lj6g3v1503520, Lj5g3v2179950,
Lj2g3v3337350, Lj2g3v0473860, Lj0g3v0006149, Lj1g3v0526680, Lj3g3v0755670, Lj5g3v1131910, Lj2g3v0024820, Lj3g3v0718720, Lj3g3v0937790, Lj0g3v0048079, Lj0g3v0013839, Lj6g3v1618290, Lj0g3v0032149, Lj0g3v0259029, Lj2g3v0981460, Lj0g3v0226279, Lj2g3v1550480, Lj0g3v0041289, Lj0g3v0206549, Lj2g3v2149640, Lj4g3v2214880, Lj3g3v1770690, Lj6g3v1693560, Lj0g3v0156849, Lj6g3v2218750,
Lj3g3v1238860, Lj0g3v0189529, Lj3g3v3033170, Lj2g3v1802040, Lj0g3v0020159, Lj0g3v0118269, Lj0g3v0178919, Lj5g3v2302600, Lj0g3v0172879, Lj0g3v0101999, Lj6g3v0819100, Lj0g3v0285129, Lj5g3v1602260, Lj4g3v0190030, Lj1g3v2068670, Lj0g3v0155229, Lj6g3v0750040, Lj0g3v0142829, Lj0g3v0337529, Lj1g3v4591100, Lj1g3v3329060, Lj2g3v1670860, Lj0g3v0123559, Lj0g3v0303459, Lj6g3v0873250,
Lj0g3v0061279, Lj0g3v0172889, Lj0g3v0020069, Lj1g3v3704970, Lj0g3v0085079, Lj2g3v0690350, Lj1g3v3975060, Lj2g3v1729010, Lj2g3v0571560, Lj2g3v1241120, Lj5g3v0878250, Lj0g3v0302149

Targets with a motif in a conserved element (1981):
Lj0g3v0004979, Lj0g3v0004989, Lj0g3v0009819, Lj0g3v0009829, Lj0g3v0013109, Lj0g3v0013879, Lj0g3v0017119, Lj0g3v0019299, Lj0g3v0019639, Lj0g3v0019709, Lj0g3v0020729, Lj0g3v0022069, Lj0g3v0025559, Lj0g3v0025579, Lj0g3v0025589, Lj0g3v0025619, Lj0g3v0025639, Lj0g3v0025699, Lj0g3v0025849, Lj0g3v0026199, Lj0g3v0026219, Lj0g3v0026229, Lj0g3v0026659, Lj0g3v0026939, Lj0g3v0027019,
Lj0g3v0027029, Lj0g3v0027039, Lj0g3v0027049, Lj0g3v0027139, Lj0g3v0027159, Lj0g3v0027169, Lj0g3v0027179, Lj0g3v0027509, Lj0g3v0027519, Lj0g3v0027539, Lj0g3v0027549, Lj0g3v0027879, Lj0g3v0027889, Lj0g3v0027999, Lj0g3v0028049, Lj0g3v0028089, Lj0g3v0028569, Lj0g3v0028599, Lj0g3v0028619, Lj0g3v0028639, Lj0g3v0028659, Lj0g3v0028669, Lj0g3v0028679, Lj0g3v0028699, Lj0g3v0028729,
Lj0g3v0028759, Lj0g3v0028809, Lj0g3v0028839, Lj0g3v0028879, Lj0g3v0036819, Lj0g3v0041809, Lj0g3v0041829, Lj0g3v0041839, Lj0g3v0041859, Lj0g3v0042719, Lj0g3v0047109, Lj0g3v0047999, Lj0g3v0050159, Lj0g3v0050619, Lj0g3v0050719, Lj0g3v0052459, Lj0g3v0052469, Lj0g3v0052489, Lj0g3v0052609, Lj0g3v0052739, Lj0g3v0052749, Lj0g3v0052759, Lj0g3v0052769, Lj0g3v0052779, Lj0g3v0052789,
Lj0g3v0052799, Lj0g3v0052999, Lj0g3v0053229, Lj0g3v0053439, Lj0g3v0053449, Lj0g3v0053579, Lj0g3v0053679, Lj0g3v0053689, Lj0g3v0055379, Lj0g3v0055389, Lj0g3v0057019, Lj0g3v0058109, Lj0g3v0058119, Lj0g3v0058129, Lj0g3v0058219, Lj0g3v0059019, Lj0g3v0059409, Lj0g3v0060219, Lj0g3v0060229, Lj0g3v0062599, Lj0g3v0064199, Lj0g3v0066489, Lj0g3v0066669, Lj0g3v0067399, Lj0g3v0068289,
Lj0g3v0069719, Lj0g3v0076739, Lj0g3v0077079, Lj0g3v0077219, Lj0g3v0077239, Lj0g3v0077759, Lj0g3v0078389, Lj0g3v0078509, Lj0g3v0078519, Lj0g3v0078879, Lj0g3v0079189, Lj0g3v0079239, Lj0g3v0079329, Lj0g3v0079639, Lj0g3v0079849, Lj0g3v0079879, Lj0g3v0080969, Lj0g3v0081319, Lj0g3v0081359, Lj0g3v0082569, Lj0g3v0084769, Lj0g3v0085319, Lj0g3v0085399, Lj0g3v0085589, Lj0g3v0086109,
Lj0g3v0087739, Lj0g3v0088039, Lj0g3v0088659, Lj0g3v0089799, Lj0g3v0095569, Lj0g3v0096119, Lj0g3v0096869, Lj0g3v0096899, Lj0g3v0098069, Lj0g3v0098369, Lj0g3v0098839, Lj0g3v0099789, Lj0g3v0099799, Lj0g3v0100939, Lj0g3v0101799, Lj0g3v0103289, Lj0g3v0103399, Lj0g3v0103689, Lj0g3v0103889, Lj0g3v0104169, Lj0g3v0105479, Lj0g3v0105559, Lj0g3v0106149, Lj0g3v0106989, Lj0g3v0107009,
Lj0g3v0108879, Lj0g3v0108949, Lj0g3v0109049, Lj0g3v0109839, Lj0g3v0109849, Lj0g3v0110779, Lj0g3v0111269, Lj0g3v0113729, Lj0g3v0113949, Lj0g3v0113959, Lj0g3v0114249, Lj0g3v0114619, Lj0g3v0116779, Lj0g3v0118199, Lj0g3v0119049, Lj0g3v0119699, Lj0g3v0119709, Lj0g3v0121909, Lj0g3v0123819, Lj0g3v0123969, Lj0g3v0125159, Lj0g3v0125219, Lj0g3v0125989, Lj0g3v0125999, Lj0g3v0128409,
Lj0g3v0128739, Lj0g3v0129139, Lj0g3v0129589, Lj0g3v0129909, Lj0g3v0129939, Lj0g3v0129989, Lj0g3v0130519, Lj0g3v0130589, Lj0g3v0132549, Lj0g3v0134039, Lj0g3v0134359, Lj0g3v0134669, Lj0g3v0135269, Lj0g3v0135789, Lj0g3v0136449, Lj0g3v0136469, Lj0g3v0136479, Lj0g3v0138569, Lj0g3v0139149, Lj0g3v0140019, Lj0g3v0140389, Lj0g3v0141009, Lj0g3v0141019, Lj0g3v0141029, Lj0g3v0141139,
Lj0g3v0141289, Lj0g3v0143429, Lj0g3v0145829, Lj0g3v0146949, Lj0g3v0147889, Lj0g3v0148779, Lj0g3v0150559, Lj0g3v0151119, Lj0g3v0155499, Lj0g3v0156439, Lj0g3v0158279, Lj0g3v0158289, Lj0g3v0159279, Lj0g3v0160579, Lj0g3v0160749, Lj0g3v0164139, Lj0g3v0164159, Lj0g3v0164689, Lj0g3v0165779, Lj0g3v0166859, Lj0g3v0166869, Lj0g3v0167179, Lj0g3v0167389, Lj0g3v0167579, Lj0g3v0169149,
Lj0g3v0169399, Lj0g3v0169459, Lj0g3v0169469, Lj0g3v0169549, Lj0g3v0173989, Lj0g3v0174029, Lj0g3v0177249, Lj0g3v0177449, Lj0g3v0180569, Lj0g3v0183389, Lj0g3v0185229, Lj0g3v0185689, Lj0g3v0186669, Lj0g3v0188129, Lj0g3v0189289, Lj0g3v0189369, Lj0g3v0189379, Lj0g3v0189389, Lj0g3v0189399, Lj0g3v0190249, Lj0g3v0190269, Lj0g3v0190289, Lj0g3v0190409, Lj0g3v0191959, Lj0g3v0192269

Regulon: Lj1g3v2377980 targets
